7,8-dihydroneopterin triphosphate biosynthesis in Sulfurospirillum halorespirans DSM 13726

Class: Cofactor biosynthesis. Proteins placed by automatic annotation (unreviewed entries).

Sub-pathway: 7,8-dihydroneopterin triphosphate from GTP
Step 1 of 1: GTP cyclohydrolase I (EC 3.5.4.16). Genes: folE (SHALO_2776, A0A1D7TNN0)
  GTP + H2O = 7,8-dihydroneopterin 3'-triphosphate + formate + H(+) [RHEA:17473]
